# Chloroalkane and chloroalkene degradation - Shinella sumterensis
KEGG pathway ssum00625
Organism: Shinella sumterensis (Prokaryotes > Bacteria > Alphaproteobacteria > Shinella)
Derived from the reference map by orthology, which does not show that the pathway is active here.
Class: Metabolism > Xenobiotics biodegradation and metabolism

Reactions
* Formaldehyde => Formate. Formaldehyde + NAD+ + H2O <=> Formate + NADH + H+ (R00604, EC 1.2.1.46). Catalysed by glutathione-independent formaldehyde dehydrogenase: fdhA (Q9314_06135).
* Chloroacetaldehyde => Chloroacetic acid. Chloroacetaldehyde + NAD+ + H2O <=> Chloroacetic acid + NADH + H+ (R05286, EC 1.2.1.3). Catalysed by aldehyde dehydrogenase (NAD+): Q9314_19020, Q9314_19125, Q9314_20685, Q9314_23440, Q9314_25460, Q9314_25640, Q9314_27155.
* Chloroacetic acid => Glycolate. Chloroacetic acid + H2O <=> Glycolate + Hydrochloric acid (R05287, EC 3.8.1.2). Catalysed by 2-haloacid dehalogenase: Q9314_05780.
* trans-3-Chloro-2-propene-1-ol => trans-3-Chloroallyl aldehyde. trans-3-Chloro-2-propene-1-ol + NAD+ <=> trans-3-Chloroallyl aldehyde + NADH + H+ (R05233, EC 1.1.1.1). Catalysed by alcohol dehydrogenase: Q9314_05765; S-(hydroxymethyl)glutathione dehydrogenase / alcohol dehydrogenase: Q9314_02205; alcohol dehydrogenase, propanol-preferring: Q9314_05765, adhP (Q9314_12225), Q9314_22635.
* trans-3-Chloroallyl aldehyde => trans-3-Chloroacrylic acid. trans-3-Chloroallyl aldehyde + H2O <=> trans-3-Chloroacrylic acid + 2 H+ (R05237, EC 1.2.1.3). Catalysed by aldehyde dehydrogenase (NAD+): Q9314_19020, Q9314_19125, Q9314_20685, Q9314_23440, Q9314_25460, Q9314_25640, Q9314_27155.
* cis-3-Chloro-2-propene-1-ol => cis-3-Chloroallyl aldehyde. cis-3-Chloro-2-propene-1-ol + NAD+ <=> cis-3-Chloroallyl aldehyde + NADH + H+ (R05234, EC 1.1.1.1). Catalysed by alcohol dehydrogenase: Q9314_05765; S-(hydroxymethyl)glutathione dehydrogenase / alcohol dehydrogenase: Q9314_02205; alcohol dehydrogenase, propanol-preferring: Q9314_05765, adhP, Q9314_22635.
* cis-3-Chloroallyl aldehyde => cis-3-Chloroacrylic acid. cis-3-Chloroallyl aldehyde + H2O <=> cis-3-Chloroacrylic acid + 2 H+ (R05238, EC 1.2.1.3). Catalysed by aldehyde dehydrogenase (NAD+): Q9314_19020, Q9314_19125, Q9314_20685, Q9314_23440, Q9314_25460, Q9314_25640, Q9314_27155.
